Organism: Caulobacter vibrioides OR37. Proteins placed by automatic annotation (unreviewed entries).

Sub-pathway: L-leucine from 3-methyl-2-oxobutanoate
Step 1 of 4: 2-isopropylmalate synthase (EC 2.3.3.13). Genes: leuA (OR37_03591, R0CW42)
  3-methyl-2-oxobutanoate + acetyl-CoA + H2O = (2S)-2-isopropylmalate + CoA + H(+) [RHEA:21524]
Step 2 of 4: 3-isopropylmalate dehydratase (EC 4.2.1.33). Genes: leuD (OR37_00735, R0EDA3), leuC (OR37_00734, R0EQX9)
  (2R,3S)-3-isopropylmalate = (2S)-2-isopropylmalate [RHEA:32287]
Step 3 of 4: 3-isopropylmalate dehydrogenase (EC 1.1.1.85). Genes: leuB (OR37_00737, R0D4V3)
  (2R,3S)-3-isopropylmalate + NAD(+) = 4-methyl-2-oxopentanoate + CO2 + NADH [RHEA:32271]
Step 4 of 4: branched-chain-amino-acid transaminase (EC 2.6.1.42). Genes: ilvE (OR37_01912, R0D0A9)
  L-valine + 2-oxoglutarate = 3-methyl-2-oxobutanoate + L-glutamate [RHEA:24813]
  L-isoleucine + 2-oxoglutarate = (S)-3-methyl-2-oxopentanoate + L-glutamate [RHEA:24801]
  L-leucine + 2-oxoglutarate = 4-methyl-2-oxopentanoate + L-glutamate [RHEA:18321]

Pathway: L-leucine biosynthesis (amino-acid biosynthesis) in Caulobacter vibrioides OR37.
